AGORA2 Brachyspira aalborgi PC5538III lc, a genome-scale metabolic model of Brachyspira aalborgi PC5538III lc: subsystems with one or two reactions

Beta-alanine metabolism
- L-aspartate + H+ → beta-alanine + CO2 in the cytosol. Aspartate 1-Decarboxylase (EC 4.1.1.11, 4.1.1.15), encoded by Brachyspira_aalborgi_PC5538III_lc__.RAST.CDS.502.

Biotin metabolism
- Holocarboxylase (biotin covalent bound to Lys residue of apoC) + ATP + Bicarbonate → ADP + Carboxybiotin-carboxyl-carrier protein + H+ + phosphate in the cytosol. biotin-carboxyl-carrier-protein:carbon-dioxide ligase (ADP-forming), encoded by Brachyspira_aalborgi_PC5538III_lc__.RAST.CDS.2377 and unknown genes.

Nucleotide sugar metabolism
- dTTP + D-Glucose 1-phosphate + H+ → dTDP-glucose(2-) + Diphosphate in the cytosol. Glucose-1-Phosphate Thymidylyltransferase (EC 2.7.7.24), encoded by Brachyspira_aalborgi_PC5538III_lc__.RAST.CDS.1963.
- dTDP-glucose(2-) → dTDP-4-dehydro-6-deoxy-alpha-D-glucose(2-) + H2O in the cytosol. DTDPglucose 4, 6-Dehydratase (EC 4.2.1.46), no gene assigned.

tRNA Charging
- ATP + L-glutamate + tRNA (Glu) → AMP + L-Glutamyl-tRNA(Glu) + Diphosphate in the cytosol. Glutamyl-tRNA synthetase (EC 6.1.1.17), encoded by Brachyspira_aalborgi_PC5538III_lc__.RAST.CDS.2405.

Biosynthesis of siderophore group nonribosomal peptides
- H2O + Isochorismate → 2,3-Dihydro-2,3-dihydroxybenzoate + Pyruvate in the cytosol. isochorismatase (EC 3.3.2.1), encoded by Brachyspira_aalborgi_PC5538III_lc__.RAST.CDS.583.

Nitrogen metabolism
- 2 H+ + 3 Menaquinol 8 + Nitrite → 2 H2O + 3 Menaquinone 8 + Ammonium in the cytosol. nitrite Reductase (Menaquinole-8), no gene assigned.

Selenoamino acid metabolism
- ATP + H2O + Selenide → AMP + phosphate + Selenophosphate in the cytosol. Selenophosphate Synthase (EC 2.7.9.3), encoded by Brachyspira_aalborgi_PC5538III_lc__.RAST.CDS.2455.

Naphthalene degradation
- Naphthyl-2-methyl-succinic acid + Succinyl-CoA ⇌ Naphthyl-2-methyl-succinyl-CoA + Succinate in the cytosol. Acetyl-CoA:acetoacetyl-CoA transferase, alpha subunit (EC 2.8.3.8) (EC 2.8.3.-), encoded by Brachyspira_aalborgi_PC5538III_lc__.RAST.CDS.283 and unknown gene.

ROS detoxification
- 2 H+ + 2 superoxide → Hydrogen peroxide + O2 in the cytosol. Superoxide Dismutase (EC 1.15.1.1), encoded by Brachyspira_aalborgi_PC5538III_lc__.RAST.CDS.1339 or Brachyspira_aalborgi_PC5538III_lc__.RAST.CDS.607.
- Hydrogen peroxide + Reduced thioredoxin → 2 H2O + Oxidized thioredoxin in the cytosol. hydrogen peroxide reductase (thioredoxin) (EC 1.11.1.7), encoded by Brachyspira_aalborgi_PC5538III_lc__.RAST.CDS.790 or Brachyspira_aalborgi_PC5538III_lc__.RAST.CDS.2323.

Sulfur metabolism
- H+ + NADPH + Oxidized thioredoxin ⇌ NADP+ + Reduced thioredoxin in the cytosol. Thioredoxin reductase (EC 1.8.1.9), encoded by Brachyspira_aalborgi_PC5538III_lc__.RAST.CDS.1976 or Brachyspira_aalborgi_PC5538III_lc__.RAST.CDS.2477 or Brachyspira_aalborgi_PC5538III_lc__.RAST.CDS.918.